L-serine biosynthesis in Rugamonas brunnea

Class: Amino-acid biosynthesis. Proteins placed by automatic annotation (unreviewed entries).

Sub-pathway: L-serine from 3-phospho-D-glycerate
Step 2 of 3: phosphoserine transaminase (EC 2.6.1.52). Genes: serC (H3H37_08300, A0A7W2ERA8), serC (H3H37_19765, A0A7W2EVD0)
  O-phospho-L-serine + 2-oxoglutarate = 3-phosphooxypyruvate + L-glutamate [RHEA:14329]
  4-(phosphooxy)-L-threonine + 2-oxoglutarate = (R)-3-hydroxy-2-oxo-4-phosphooxybutanoate + L-glutamate [RHEA:16573]
Step 3 of 3: phosphoserine phosphatase (EC 3.1.3.3). Genes: serB (H3H37_24210, A0A7W2EX19)
  O-phospho-D-serine + H2O = D-serine + phosphate [RHEA:24873]
  O-phospho-L-serine + H2O = L-serine + phosphate [RHEA:21208]
